Toluene degradation - Streptomyces chromofuscus
KEGG pathway schf00623
Organism: Streptomyces chromofuscus (Prokaryotes > Bacteria > Actinomycetota > Streptomyces)
Genes are placed on KEGG's reference pathway by orthology. The organism may not use every step.
Only part of this genome's gene assignments is listed here.
Class: Metabolism > Xenobiotics biodegradation and metabolism

Reactions:
Benzyl alcohol => Benzaldehyde. Benzyl alcohol + NAD+ <=> Benzaldehyde + NADH + H+ (R01763, EC 1.1.1.90). Catalysed by aryl-alcohol dehydrogenase: IPT68_29745.
3-Chloro-2-methyldienelactone => 3-Chloro-2-methylmaleylacetate. 3-Chloro-2-methyldienelactone + H2O <=> 3-Chloro-2-methylmaleylacetate (R09220, EC 3.1.1.45). Catalysed by carboxymethylenebutenolidase: IPT68_02685.
2-Chloro-5-methyl-cis-dienelactone => 2-Chloro-5-methylmaleylacetate. 2-Chloro-5-methyl-cis-dienelactone + H2O <=> 2-Chloro-5-methylmaleylacetate (R09222, EC 3.1.1.45). Catalysed by carboxymethylenebutenolidase: IPT68_02685.
2-Chloro-5-methylmaleylacetate => 5-Methylmaleylacetate. 2-Chloro-5-methylmaleylacetate + NADH + H+ <=> 5-Methylmaleylacetate + NAD+ + Hydrochloric acid (R09223, EC 1.3.1.32). Catalysed by maleylacetate reductase: IPT68_02065.
5-Methylmaleylacetate => 2-Methyl-3-oxoadipate. 5-Methylmaleylacetate + NADH + H+ <=> 2-Methyl-3-oxoadipate + NAD+ (R09224, EC 1.3.1.32). Catalysed by maleylacetate reductase: IPT68_02065.
